UMP biosynthesis via de novo pathway in Ruegeria pomeroyi DSS-3

Class: Pyrimidine metabolism. Proteins placed by automatic annotation (unreviewed entries).

Sub-pathway: (S)-dihydroorotate from bicarbonate
Step 1 of 3: carbamoyl-phosphate synthase (glutamine-hydrolyzing) (EC 6.3.5.5); carbamoyl-phosphate synthase (ammonia) (EC 6.3.4.16). Genes: carB (SPO0923, Q5LUX9)
  hydrogencarbonate + L-glutamine + 2 ATP + H2O = carbamoyl phosphate + L-glutamate + 2 ADP + phosphate + 2 H(+) [RHEA:18633]
  hydrogencarbonate + NH4(+) + 2 ATP = carbamoyl phosphate + 2 ADP + phosphate + 2 H(+) [RHEA:18029]

Sub-pathway: orotate from (S)-dihydroorotate (quinone route)
Step 1 of 1: dihydroorotate dehydrogenase (quinone) (EC 1.3.5.2). Genes: pyrD (SPO2907, Q5LPE1)
  (S)-dihydroorotate + a quinone = orotate + a quinol [RHEA:30187]
